L-alanine degradation via dehydrogenase pathway in Paenalkalicoccus suaedae

Class: Amino-acid degradation. Proteins placed by automatic annotation (unreviewed entries).

Sub-pathway: NH(3) and pyruvate from L-alanine
Step 1 of 1: alanine dehydrogenase (EC 1.4.1.1). Genes: ald (FLK61_34700, A0A859FFN1)
  L-alanine + NAD(+) + H2O = pyruvate + NH4(+) + NADH + H(+) [RHEA:18405]
